Organism: Caldilinea aerophila DSM 14535 = NBRC 104270. Proteins placed by automatic annotation (unreviewed entries).

Member: purine-nucleoside phosphorylase (EC 2.4.2.1). Genes: punA (CLDAP_09010, I0I103)
  a purine 2'-deoxy-D-ribonucleoside + phosphate = a purine nucleobase + 2-deoxy-alpha-D-ribose 1-phosphate [RHEA:36431]

Pathway: purine nucleoside salvage (purine metabolism) in Caldilinea aerophila DSM 14535 = NBRC 104270.
